Pathway: Cationic antimicrobial peptide (CAMP) resistance - Alkalimarinus alittae
KEGG pathway alkm01503
Organism: Alkalimarinus alittae (Prokaryotes > Bacteria > other Gammaproteobacteria > Alkalimarinus)
Derived from the reference map by orthology, which does not show that the pathway is active here.
Class: Human Diseases > Drug resistance: antimicrobial

## Interactions and regulation (reference wiring, genes placed by orthology)
  C18G peptide activates NKI27_15510 [phoQ].
  NKI27_15510 [phoQ] activates NKI27_15505 [phoP].
  NKI27_02620 [cpxR] induces expression of NKI27_04360 [amiABC], NKI27_14315 [degP] and NKI27_16515 [dsbA].
  NKI27_02755 [acrA] group (NKI27_02755 [acrA], NKI27_12285 [acrA], NKI27_15530 [acrA], NKI27_19160 [acrA]) binds NKI27_02750 [acrB] group (NKI27_02750 [acrB], NKI27_12280 [acrB], NKI27_15535 [acrB], NKI27_19165 [acrB]).
  The complex of NKI27_02755 [acrA] group + NKI27_02750 [acrB] group binds NKI27_17090 [tolC].
  lpxA activates KDO2-lipid A.

## Genes
  NKI27_15510: ATP-binding protein [K07637; EC 2.7.13.3]
  NKI27_15505: response regulator transcription factor [K07660]
  NKI27_02620: response regulator transcription factor [K07662]
  NKI27_04360: N-acetylmuramoyl-L-alanine amidase [K01448; EC 3.5.1.28]
  NKI27_14315: DegQ family serine endoprotease [K04771; EC 3.4.21.107]
  NKI27_16515: thiol:disulfide interchange protein DsbA/DsbL [K03673; EC 1.8.4.15]
  NKI27_02755: efflux RND transporter periplasmic adaptor subunit [K03585]
  NKI27_12285: efflux RND transporter periplasmic adaptor subunit [K03585]
  NKI27_15530: efflux RND transporter periplasmic adaptor subunit [K03585]
  NKI27_19160: efflux RND transporter periplasmic adaptor subunit [K03585]
  NKI27_02750: efflux RND transporter permease subunit [K18138]
  NKI27_12280: multidrug efflux RND transporter permease subunit [K18138]
  NKI27_15535: efflux RND transporter permease subunit [K18138]
  NKI27_19165: efflux RND transporter permease subunit [K18138]
  NKI27_17090: TolC family outer membrane protein [K12340]
  lpxA (NKI27_13505): acyl-ACP--UDP-N-acetylglucosamine O-acyltransferase [K00677; EC 2.3.1.129]
